Organism: Geodermatophilus dictyosporus. Proteins placed by automatic annotation (unreviewed entries).

Sub-pathway: FAD from FMN
Step 1 of 1: FAD synthase (EC 2.7.7.2); riboflavin kinase (EC 2.7.1.26). Genes: SAMN05660464_1262 (A0A1I5KKA0)
  FMN + ATP + H(+) = FAD + diphosphate [RHEA:17237]
  riboflavin + ATP = FMN + ADP + H(+) [RHEA:14357]

Pathway: FAD biosynthesis (cofactor biosynthesis) in Geodermatophilus dictyosporus.
